Protoporphyrin-IX biosynthesis in Hydrogenophaga borbori

Class: Porphyrin-containing compound metabolism. Proteins placed by automatic annotation (unreviewed entries).

Sub-pathway: 5-aminolevulinate from L-glutamyl-tRNA(Glu)
Step 1 of 2: glutamyl-tRNA reductase (EC 1.2.1.70). Genes: hemA (DY262_07535, A0A372ELK5)
  (S)-4-amino-5-oxopentanoate + tRNA(Glu) + NADP(+) = L-glutamyl-tRNA(Glu) + NADPH + H(+) [RHEA:12344]
Step 2 of 2: glutamate-1-semialdehyde 2,1-aminomutase (EC 5.4.3.8). Genes: hemL (DY262_12335, A0A372EHU8)
  (S)-4-amino-5-oxopentanoate = 5-aminolevulinate [RHEA:14265]

Sub-pathway: coproporphyrinogen-III from 5-aminolevulinate
Step 1 of 4: porphobilinogen synthase (EC 4.2.1.24). Genes: DY262_10745 (A0A372EIU2)
  2 5-aminolevulinate = porphobilinogen + 2 H2O + H(+) [RHEA:24064]
Step 2 of 4: hydroxymethylbilane synthase (EC 2.5.1.61). Genes: hemC (DY262_07070, A0A372ELA4)
  4 porphobilinogen + H2O = hydroxymethylbilane + 4 NH4(+) [RHEA:13185]
Step 4 of 4: uroporphyrinogen decarboxylase (EC 4.1.1.37). Genes: hemE (DY262_08865, A0A372EKL8)
  uroporphyrinogen III + 4 H(+) = coproporphyrinogen III + 4 CO2 [RHEA:19865]

Sub-pathway: protoporphyrinogen-IX from coproporphyrinogen-III (AdoMet route)
Step 1 of 1: coproporphyrinogen dehydrogenase (EC 1.3.98.3). Genes: hemN (DY262_00465, A0A372EP93)
  coproporphyrinogen III + 2 S-adenosyl-L-methionine = protoporphyrinogen IX + 2 5'-deoxyadenosine + 2 L-methionine + 2 CO2 [RHEA:15425]

Sub-pathway: protoporphyrinogen-IX from coproporphyrinogen-III (O2 route)
Step 1 of 1: coproporphyrinogen oxidase (EC 1.3.3.3). Genes: hemF (DY262_01535, A0A372EPJ0)
  coproporphyrinogen III + O2 + 2 H(+) = protoporphyrinogen IX + 2 CO2 + 2 H2O [RHEA:18257]

Sub-pathway: protoporphyrin-IX from protoporphyrinogen-IX
Step 1 of 1. Genes: DY262_15135 (A0A372EGJ3)
  protoporphyrinogen IX + 3 A = protoporphyrin IX + 3 AH2 [RHEA:62000]
